Organism: Nitrospirillum amazonense CBAmc, genome GCF_000730165.1 (Alphaproteobacteria); 2 of 3 orthologous groups of one pathway present.

- LipA, Lipoate synthase (COG0320; EC 2.8.1.8): Y958_RS07895 (WP_088871566.1, 332 aa)
- LipB, Lipoate-protein ligase B (COG0321; EC 2.3.1.181): Y958_RS04320 (WP_088871036.1, 241 aa)
Not found in this genome: LplA (COG0095)

Pathway or system: Lipoate biosynthesis.
